Isopentenyl diphosphate biosynthesis via DXP pathway in Limimaricola cinnabarinus

Class: Isoprenoid biosynthesis. Proteins placed by automatic annotation (unreviewed entries).

Sub-pathway: isopentenyl diphosphate from 1-deoxy-D-xylulose 5-phosphate
Step 1 of 6: 1-deoxy-D-xylulose-5-phosphate reductoisomerase (EC 1.1.1.267). Genes: dxr (CJ301_01055, A0A2G1MKB7)
  2-C-methyl-D-erythritol 4-phosphate + NADP(+) = 1-deoxy-D-xylulose 5-phosphate + NADPH + H(+) [RHEA:13717]
Step 3 of 6: 4-(cytidine 5'-diphospho)-2-C-methyl-D-erythritol kinase (EC 2.7.1.148). Genes: ispE (CJ301_08980, A0A2G1MGI2)
  4-CDP-2-C-methyl-D-erythritol + ATP = 4-CDP-2-C-methyl-D-erythritol 2-phosphate + ADP + H(+) [RHEA:18437]
Step 4 of 6: 2-C-methyl-D-erythritol 2,4-cyclodiphosphate synthase (EC 4.6.1.12); 2-C-methyl-D-erythritol 4-phosphate cytidylyltransferase (EC 2.7.7.60). Genes: ispDF (CJ301_00625, A0A2G1MJV1)
  4-CDP-2-C-methyl-D-erythritol 2-phosphate = 2-C-methyl-D-erythritol 2,4-cyclic diphosphate + CMP [RHEA:23864]
  2-C-methyl-D-erythritol 4-phosphate + CTP + H(+) = 4-CDP-2-C-methyl-D-erythritol + diphosphate [RHEA:13429]
Step 5 of 6: (E)-4-hydroxy-3-methylbut-2-enyl-diphosphate synthase (flavodoxin) (EC 1.17.7.3). Genes: ispG (CJ301_11590, A0A2G1MF82)
  (2E)-4-hydroxy-3-methylbut-2-enyl diphosphate + oxidized [flavodoxin] + H2O + 2 H(+) = 2-C-methyl-D-erythritol 2,4-cyclic diphosphate + reduced [flavodoxin] [RHEA:43604]
Step 6 of 6: 4-hydroxy-3-methylbut-2-enyl diphosphate reductase (EC 1.17.7.4). Genes: ispH (CJ301_06795, A0A2G1MI47)
  isopentenyl diphosphate + 2 oxidized [2Fe-2S]-[ferredoxin] + H2O = (2E)-4-hydroxy-3-methylbut-2-enyl diphosphate + 2 reduced [2Fe-2S]-[ferredoxin] + 2 H(+) [RHEA:24488]
  dimethylallyl diphosphate + 2 oxidized [2Fe-2S]-[ferredoxin] + H2O = (2E)-4-hydroxy-3-methylbut-2-enyl diphosphate + 2 reduced [2Fe-2S]-[ferredoxin] + 2 H(+) [RHEA:24825]
